Alanine, aspartate and glutamate metabolism in Haemophilus parahaemolyticus (metagenomic species pangenome msp_1801)
Subsystem of Gut microbiome atlas model msp_1801, a genome-scale metabolic model of Haemophilus parahaemolyticus (metagenomic species pangenome msp_1801). It holds 7 reactions.
The model file names no subsystems; reactions are grouped by the subsystem or pathway that their identifiers have in BiGG, VMH, KEGG or MetaCyc, so a group may be only a fragment of its pathway.

1. L-Glutamine amidohydrolase (rxn00189), EC 3.5.1.2, 3.5.1.38, 6.3.5.5
   H2O + L-Glutamine => NH3 + L-Glutamate  (cytosol)

2. L-Alanine:2-oxoglutarate aminotransferase (rxn00191), EC 2.6.1.2
   2-Oxoglutarate + L-Alanine <=> Pyruvate + L-Glutamate  (cytosol)

3. L-Aspartate:2-oxoglutarate aminotransferase (rxn00260), EC 2.6.1.1
   2-Oxoglutarate + L-Aspartate <=> L-Glutamate + Oxaloacetate  (cytosol)

4. N-(L-Argininosuccinate) arginie-lyase (rxn00802), EC 4.3.2.1
   L-Argininosuccinate => L-Arginine + Fumarate  (cytosol)

5. L-Aspartate:ammonia ligase (AMP-forming) (rxn00340), EC 6.3.1.1
   ATP + NH3 + L-Aspartate => PPi + AMP + L-Asparagine  (cytosol)

6. L-Asparagine amidohydrolase (rxn00342), EC 3.5.1.1, 3.5.1.38
   H2O + L-Asparagine => NH3 + L-Aspartate  (cytosol)

7. L-Aspartate ammonia-lyase (rxn00347), EC 3.5.1.38, 4.3.1.1
   L-Aspartate => NH3 + Fumarate  (cytosol)